Glycine biosynthesis in Lacticaseibacillus pantheris DSM 15945 = JCM 12539 = NBRC 106106

Class: Amino-acid biosynthesis. Proteins placed by automatic annotation (unreviewed entries).

Sub-pathway: glycine from L-serine
Step 1 of 1: glycine hydroxymethyltransferase (EC 2.1.2.1). Genes: glyA (FC50_GL001856, A0A0R1TUZ5)
  (6R)-5,10-methylene-5,6,7,8-tetrahydrofolate + glycine + H2O = (6S)-5,6,7,8-tetrahydrofolate + L-serine [RHEA:15481]
